Fatty acid synthesis in Proteus vulgaris KCTC 2579
Subsystem of AGORA2 Proteus vulgaris KCTC 2579, a genome-scale metabolic model of Proteus vulgaris KCTC 2579, version 2.01. It holds 119 reactions and 10 genes.
Reactions are grouped by the subsystem they have in other AGORA2 strains.

1. enoyl-[acyl-carrier-protein] reductase (NADH) (n-C10:0) (EAR100x), EC 1.3.1.9
   H+ + NADH + trans-Dec-2-enoyl-[acyl-carrier protein] -> Decanoyl-ACP (n-C10:0ACP) + NAD+  (cytoplasm)
   Genes: Proteus_vulgaris_KCTC_2579__.RAST.CDS.922

2. 3-oxoacyl-[acyl-carrier-protein] synthase (n-C12:0) (3OAS120), EC 2.3.1.41
   Decanoyl-ACP (n-C10:0ACP) + H+ + Malonyl-[acyl-carrier protein] -> 3-Oxododecanoyl-[acyl-carrier protein] + acyl carrier protein + CO2  (cytoplasm)
   Genes: (Proteus_vulgaris_KCTC_2579__.RAST.CDS.1164 and Proteus_vulgaris_KCTC_2579__.RAST.CDS.1160) or Proteus_vulgaris_KCTC_2579__.RAST.CDS.126

3. 3-oxoacyl-[acyl-carrier-protein] reductase (n-C12:0) (3OAR120), EC 1.1.1.100
   3-Oxododecanoyl-[acyl-carrier protein] + H+ + NADPH <-> (R)-3-Hydroxydodecanoyl-[acyl-carrier protein] + NADP+  (cytoplasm)
   Genes: Proteus_vulgaris_KCTC_2579__.RAST.CDS.1162 or Proteus_vulgaris_KCTC_2579__.RAST.CDS.3109

4. Fatty-acyl-ACP synthase (n-C14:0ACP), reversed (FAS140ACPrev)
   acyl carrier protein + CO2 + H2O + Myristoyl-ACP (n-C14:0ACP) + 2 NADP+ -> Dodecanoyl-ACP (n-C12:0ACP) + 3 H+ + Malonyl-[acyl-carrier protein] + 2 NADPH  (cytoplasm)

5. 3-oxoacyl-[acyl-carrier-protein] synthase (n-C14:0) (3OAS140), EC 2.3.1.41
   Dodecanoyl-ACP (n-C12:0ACP) + H+ + Malonyl-[acyl-carrier protein] -> 3-Oxotetradecanoyl-[acyl-carrier protein] + acyl carrier protein + CO2  (cytoplasm)
   Genes: (Proteus_vulgaris_KCTC_2579__.RAST.CDS.1160 and Proteus_vulgaris_KCTC_2579__.RAST.CDS.1164) or Proteus_vulgaris_KCTC_2579__.RAST.CDS.126

6. 3-oxoacyl-[acyl-carrier-protein] reductase (n-C14:0) (3OAR140), EC 1.1.1.100
   3-Oxotetradecanoyl-[acyl-carrier protein] + H+ + NADPH <-> (R)-3-Hydroxytetradecanoyl-[acyl-carrier protein] + NADP+  (cytoplasm)
   Genes: Proteus_vulgaris_KCTC_2579__.RAST.CDS.3109 or Proteus_vulgaris_KCTC_2579__.RAST.CDS.1162

7. 3-oxoacyl-[acyl-carrier-protein] synthase (n-C10:0) (3OAS100), EC 2.3.1.41
   H+ + Malonyl-[acyl-carrier protein] + Octanoyl-ACP (n-C8:0ACP) -> 3-Oxodecanoyl-[acyl-carrier protein] + acyl carrier protein + CO2  (cytoplasm)
   Genes: (Proteus_vulgaris_KCTC_2579__.RAST.CDS.1160 and Proteus_vulgaris_KCTC_2579__.RAST.CDS.1164) or Proteus_vulgaris_KCTC_2579__.RAST.CDS.126

8. 3-oxoacyl-[acyl-carrier-protein] reductase (n-C10:0) (3OAR100), EC 1.1.1.100
   3-Oxodecanoyl-[acyl-carrier protein] + H+ + NADPH <-> (R)-3-Hydroxydecanoyl-[acyl-carrier protein] + NADP+  (cytoplasm)
   Genes: Proteus_vulgaris_KCTC_2579__.RAST.CDS.1162 or Proteus_vulgaris_KCTC_2579__.RAST.CDS.3109

9. 10-methyl-undecanoyl-ACPmalonyl-[acyl-carrier-protein] C-acyltransferase (decarboxylating) (3OAS10M11), EC 2.3.1.41
   10-methyl-undecanoyl-ACP + H+ + Malonyl-[acyl-carrier protein] -> 12-methyl-3-oxo-tridecanoyl-ACP + acyl carrier protein + CO2  (cytoplasm)
   Genes: Proteus_vulgaris_KCTC_2579__.RAST.CDS.1160 and Proteus_vulgaris_KCTC_2579__.RAST.CDS.1164

10. 12-methyl-3-oxo-tridecanoyl-ACPNADP+ oxidoreductase (3OAR12M13), EC 1.1.1.100
   12-methyl-3-oxo-tridecanoyl-ACP + H+ + NADPH <-> 12-methyl-3-hydroxy-tridecanoyl-ACP + NADP+  (cytoplasm)
   Genes: Proteus_vulgaris_KCTC_2579__.RAST.CDS.1162 or Proteus_vulgaris_KCTC_2579__.RAST.CDS.3109

11. 10-methyl-dodecanoyl-ACPmalonyl-[acyl-carrier-protein] C-acyltransferase (decarboxylating) (3OAS10M12), EC 2.3.1.41
   10-methyl-dodecanoyl-ACP + H+ + Malonyl-[acyl-carrier protein] -> 12-methyl-3-oxo-tetra-decanoyl-ACP + acyl carrier protein + CO2  (cytoplasm)
   Genes: Proteus_vulgaris_KCTC_2579__.RAST.CDS.1160 and Proteus_vulgaris_KCTC_2579__.RAST.CDS.1164

12. 12-methyl-3-oxo-tetra-decanoyl-ACPNADP+ oxidoreductase (3OAR12M14), EC 1.1.1.100
   12-methyl-3-oxo-tetra-decanoyl-ACP + H+ + NADPH <-> 12-methyl-3-hydroxy-tetra-decanoyl-ACP + NADP+  (cytoplasm)
   Genes: Proteus_vulgaris_KCTC_2579__.RAST.CDS.1162 or Proteus_vulgaris_KCTC_2579__.RAST.CDS.3109

13. 12-methyl-3-hydroxy-tetra-decanoyl-ACP hydro-lyase (3HAD12M14), EC 4.2.1.59
   12-methyl-3-hydroxy-tetra-decanoyl-ACP -> 12-methyl-trans-tetra-dec-2-enoyl-ACP + H2O  (cytoplasm)

14. 12-methyl-trans-tetra-dec-2-enoyl-ACPNAD+ oxidoreductase (A-specific) (EAR12M14x), EC 1.3.1.9
   12-methyl-trans-tetra-dec-2-enoyl-ACP + H+ + NADH -> 12-methyl-tetra-decanoyl-ACP + NAD+  (cytoplasm)
   Genes: Proteus_vulgaris_KCTC_2579__.RAST.CDS.922

15. 12-methyl-tetra-decanoyl-ACPmalonyl-[acyl-carrier-protein] C-acyltransferase (decarboxylating) (3OAS12M14), EC 2.3.1.41
   12-methyl-tetra-decanoyl-ACP + H+ + Malonyl-[acyl-carrier protein] -> 14-methyl-3-oxo-hexa-decanoyl-ACP + acyl carrier protein + CO2  (cytoplasm)
   Genes: Proteus_vulgaris_KCTC_2579__.RAST.CDS.1160 and Proteus_vulgaris_KCTC_2579__.RAST.CDS.1164

16. 14-methyl-3-oxo-hexa-decanoyl-ACPNADP+ oxidoreductase (3OAR14M16), EC 1.1.1.100
   14-methyl-3-oxo-hexa-decanoyl-ACP + H+ + NADPH <-> 14-methyl-3-hydroxy-hexa-decanoyl-ACP + NADP+  (cytoplasm)
   Genes: Proteus_vulgaris_KCTC_2579__.RAST.CDS.3109 or Proteus_vulgaris_KCTC_2579__.RAST.CDS.1162

17. 14-methyl-3-hydroxy-hexa-decanoyl-ACP hydro-lyase (3HAD14M16), EC 4.2.1.59
   14-methyl-3-hydroxy-hexa-decanoyl-ACP -> 14-methyl-trans-hexa-dec-2-enoyl-ACP + H2O  (cytoplasm)

18. 14-methyl-trans-hexa-dec-2-enoyl-ACPNAD+ oxidoreductase (A-specific) (EAR14M16x), EC 1.3.1.9
   14-methyl-trans-hexa-dec-2-enoyl-ACP + H+ + NADH -> 14-methyl-hexa-decanoyl-ACP + NAD+  (cytoplasm)
   Genes: Proteus_vulgaris_KCTC_2579__.RAST.CDS.922

19. 11-methyl-dodecanoyl-ACPmalonyl-[acyl-carrier-protein] C-acyltransferase (decarboxylating) (3OAS11M12), EC 2.3.1.41
   11-methyl-dodecanoyl-ACP + H+ + Malonyl-[acyl-carrier protein] -> 13-methyl-3-oxo-tetra-decanoyl-ACP + acyl carrier protein + CO2  (cytoplasm)
   Genes: Proteus_vulgaris_KCTC_2579__.RAST.CDS.1160 and Proteus_vulgaris_KCTC_2579__.RAST.CDS.1164

20. 13-methyl-3-oxo-tetra-decanoyl-ACPNADP+ oxidoreductase (3OAR13M14), EC 1.1.1.100
   13-methyl-3-oxo-tetra-decanoyl-ACP + H+ + NADPH <-> 13-methyl-3-hydroxy-tetra-decanoyl-ACP + NADP+  (cytoplasm)
   Genes: Proteus_vulgaris_KCTC_2579__.RAST.CDS.3109 or Proteus_vulgaris_KCTC_2579__.RAST.CDS.1162

21. 13-methyl-3-hydroxy-tetra-decanoyl-ACP hydro-lyase (3HAD13M14), EC 4.2.1.59
   13-methyl-3-hydroxy-tetra-decanoyl-ACP -> 13-methyl-trans-tetra-dec-2-enoyl-ACP + H2O  (cytoplasm)

22. 13-methyl-trans-tetra-dec-2-enoyl-ACPNAD+ oxidoreductase (A-specific) (EAR13M14x), EC 1.3.1.9
   13-methyl-trans-tetra-dec-2-enoyl-ACP + H+ + NADH -> 13-methyl-tetra-decanoyl-ACP + NAD+  (cytoplasm)
   Genes: Proteus_vulgaris_KCTC_2579__.RAST.CDS.922

23. 13-methyl-tetra-decanoyl-ACPmalonyl-[acyl-carrier-protein] C-acyltransferase (decarboxylating) (3OAS13M14), EC 2.3.1.41
   13-methyl-tetra-decanoyl-ACP + H+ + Malonyl-[acyl-carrier protein] -> 15-methyl-3-oxo-hexa-decanoyl-ACP + acyl carrier protein + CO2  (cytoplasm)
   Genes: Proteus_vulgaris_KCTC_2579__.RAST.CDS.1164 and Proteus_vulgaris_KCTC_2579__.RAST.CDS.1160

24. 15-methyl-3-oxo-hexa-decanoyl-ACPNADP+ oxidoreductase (3OAR15M16), EC 1.1.1.100
   15-methyl-3-oxo-hexa-decanoyl-ACP + H+ + NADPH <-> 15-methyl-3-hydroxy-hexa-decanoyl-ACP + NADP+  (cytoplasm)
   Genes: Proteus_vulgaris_KCTC_2579__.RAST.CDS.1162 or Proteus_vulgaris_KCTC_2579__.RAST.CDS.3109

25. 15-methyl-3-hydroxy-hexa-decanoyl-ACP hydro-lyase (3HAD15M16), EC 4.2.1.59
   15-methyl-3-hydroxy-hexa-decanoyl-ACP -> 15-methyl-trans-hexa-dec-2-enoyl-ACP + H2O  (cytoplasm)

26. 15-methyl-trans-hexa-dec-2-enoyl-ACPNAD+ oxidoreductase (A-specific) (EAR15M16x), EC 1.3.1.9
   15-methyl-trans-hexa-dec-2-enoyl-ACP + H+ + NADH -> 15-methyl-hexa-decanoyl-ACP + NAD+  (cytoplasm)
   Genes: Proteus_vulgaris_KCTC_2579__.RAST.CDS.922

27. 12-methyl-tridecanoyl-ACPmalonyl-[acyl-carrier-protein] C-acyltransferase (decarboxylating) (3OAS12M13), EC 2.3.1.41
   12-methyl-tridecanoyl-ACP + H+ + Malonyl-[acyl-carrier protein] -> 14-methyl-3-oxo-pentadecanoyl-ACP + acyl carrier protein + CO2  (cytoplasm)
   Genes: Proteus_vulgaris_KCTC_2579__.RAST.CDS.1160 and Proteus_vulgaris_KCTC_2579__.RAST.CDS.1164

28. 14-methyl-3-oxo-pentadecanoyl-ACPNADP+ oxidoreductase (3OAR14M15), EC 1.1.1.100
   14-methyl-3-oxo-pentadecanoyl-ACP + H+ + NADPH <-> 14-methyl-3-hydroxy-pentadecanoyl-ACP + NADP+  (cytoplasm)
   Genes: Proteus_vulgaris_KCTC_2579__.RAST.CDS.1162 or Proteus_vulgaris_KCTC_2579__.RAST.CDS.3109

29. 3-oxoacyl-[acyl-carrier-protein] synthase (n-C16:0) (3OAS160), EC 2.3.1.41
   H+ + Malonyl-[acyl-carrier protein] + Myristoyl-ACP (n-C14:0ACP) -> 3-Oxohexadecanoyl-[acyl-carrier protein] + acyl carrier protein + CO2  (cytoplasm)
   Genes: (Proteus_vulgaris_KCTC_2579__.RAST.CDS.1164 and Proteus_vulgaris_KCTC_2579__.RAST.CDS.1160) or Proteus_vulgaris_KCTC_2579__.RAST.CDS.126

30. 3-oxoacyl-[acyl-carrier-protein] reductase (n-C16:0) (3OAR160), EC 1.1.1.100
   3-Oxohexadecanoyl-[acyl-carrier protein] + H+ + NADPH <-> R-3-hydroxypalmitoyl-[acyl-carrier protein] + NADP+  (cytoplasm)
   Genes: Proteus_vulgaris_KCTC_2579__.RAST.CDS.3109 or Proteus_vulgaris_KCTC_2579__.RAST.CDS.1162

31. 3-oxoacyl-[acyl-carrier-protein] synthase (n-C18:0) (3OAS180), EC 2.3.1.41
   H+ + Malonyl-[acyl-carrier protein] + Palmitoyl-ACP (n-C16:0ACP) -> 3-Oxooctadecanoyl-[acyl-carrier protein] + acyl carrier protein + CO2  (cytoplasm)
   Genes: Proteus_vulgaris_KCTC_2579__.RAST.CDS.1164 and Proteus_vulgaris_KCTC_2579__.RAST.CDS.1160

32. 3-oxoacyl-[acyl-carrier-protein] reductase (n-C18:0) (3OAR180), EC 1.1.1.100
   3-Oxooctadecanoyl-[acyl-carrier protein] + H+ + NADPH <-> (R)-3-Hydroxyoctadecanoyl-[acyl-carrier protein] + NADP+  (cytoplasm)
   Genes: Proteus_vulgaris_KCTC_2579__.RAST.CDS.3109 or Proteus_vulgaris_KCTC_2579__.RAST.CDS.1162

33. 2-methylpropionyl-ACPmalonyl-[acyl-carrier-protein] C-acyltransferase (decarboxylating) (3OAS2M3), EC 2.3.1.41
   2-methylpropionyl-ACP,isobutyryl-ACP + H+ + Malonyl-[acyl-carrier protein] -> 4-methyl-3-oxo-pentanoyl-ACP + acyl carrier protein + CO2  (cytoplasm)
   Genes: Proteus_vulgaris_KCTC_2579__.RAST.CDS.1164 and Proteus_vulgaris_KCTC_2579__.RAST.CDS.1160

34. 4-methyl-3-oxo-pentanoyl-ACPNADP+ oxidoreductase (3OAR4M5), EC 1.1.1.100
   4-methyl-3-oxo-pentanoyl-ACP + H+ + NADPH <-> 4-methyl-3-hydroxy-pentanoyl-ACP + NADP+  (cytoplasm)
   Genes: Proteus_vulgaris_KCTC_2579__.RAST.CDS.3109 or Proteus_vulgaris_KCTC_2579__.RAST.CDS.1162

35. 3-methylbutanoyl-ACPmalonyl-[acyl-carrier-protein] C-acyltransferase (decarboxylating) (3OAS3M4), EC 2.3.1.41
   3-methylbutanoyl-ACP,isovaleryl-ACP + H+ + Malonyl-[acyl-carrier protein] -> 5-methyl-3-oxo-hexanoyl-ACP + acyl carrier protein + CO2  (cytoplasm)
   Genes: Proteus_vulgaris_KCTC_2579__.RAST.CDS.1164 and Proteus_vulgaris_KCTC_2579__.RAST.CDS.1160

36. 5-methyl-3-oxo-hexanoyl-ACPNADP+ oxidoreductase (3OAR5M6), EC 1.1.1.100
   5-methyl-3-oxo-hexanoyl-ACP + H+ + NADPH <-> 5-methyl-3-hydroxy-hexanoyl-ACP + NADP+  (cytoplasm)
   Genes: Proteus_vulgaris_KCTC_2579__.RAST.CDS.1162 or Proteus_vulgaris_KCTC_2579__.RAST.CDS.3109

37. 5-methyl-3-hydroxy-hexanoyl-ACP hydro-lyase (3HAD5M6), EC 4.2.1.59
   5-methyl-3-hydroxy-hexanoyl-ACP -> 5-methyl-trans-hex-2-enoyl-ACP + H2O  (cytoplasm)

38. 5-methyl-trans-hex-2-enoyl-ACPNAD+ oxidoreductase (A-specific) (EAR5M6x), EC 1.3.1.9
   5-methyl-trans-hex-2-enoyl-ACP + H+ + NADH -> 5-methyl-hexanoyl-ACP + NAD+  (cytoplasm)
   Genes: Proteus_vulgaris_KCTC_2579__.RAST.CDS.922

39. 5-methyl-hexanoyl-ACPmalonyl-[acyl-carrier-protein] C-acyltransferase (decarboxylating) (3OAS5M6), EC 2.3.1.41
   5-methyl-hexanoyl-ACP + H+ + Malonyl-[acyl-carrier protein] -> 7-methyl-3-oxo-octanoyl-ACP + acyl carrier protein + CO2  (cytoplasm)
   Genes: Proteus_vulgaris_KCTC_2579__.RAST.CDS.1164 and Proteus_vulgaris_KCTC_2579__.RAST.CDS.1160

40. 7-methyl-3-oxo-octanoyl-ACPNADP+ oxidoreductase (3OAR7M8), EC 1.1.1.100
   7-methyl-3-oxo-octanoyl-ACP + H+ + NADPH <-> 7-methyl-3-hydroxy-octanoyl-ACP + NADP+  (cytoplasm)
   Genes: Proteus_vulgaris_KCTC_2579__.RAST.CDS.3109 or Proteus_vulgaris_KCTC_2579__.RAST.CDS.1162

41. 7-methyl-3-hydroxy-octanoyl-ACP hydro-lyase (3HAD7M8), EC 4.2.1.59
   7-methyl-3-hydroxy-octanoyl-ACP -> 7-methyl-trans-oct-2-enoyl-ACP + H2O  (cytoplasm)

42. 7-methyl-trans-oct-2-enoyl-ACPNAD+ oxidoreductase (A-specific) (EAR7M8x), EC 1.3.1.9
   7-methyl-trans-oct-2-enoyl-ACP + H+ + NADH -> 7-methyl-octanoyl-ACP + NAD+  (cytoplasm)
   Genes: Proteus_vulgaris_KCTC_2579__.RAST.CDS.922

43. 7-methyl-octanoyl-ACPmalonyl-[acyl-carrier-protein] C-acyltransferase (decarboxylating) (3OAS7M8), EC 2.3.1.41
   7-methyl-octanoyl-ACP + H+ + Malonyl-[acyl-carrier protein] -> 9-methyl-3-oxo-decanoyl-ACP + acyl carrier protein + CO2  (cytoplasm)
   Genes: Proteus_vulgaris_KCTC_2579__.RAST.CDS.1160 and Proteus_vulgaris_KCTC_2579__.RAST.CDS.1164

44. 9-methyl-3-oxo-decanoyl-ACPNADP+ oxidoreductase (3OAR9M10), EC 1.1.1.100
   9-methyl-3-oxo-decanoyl-ACP + H+ + NADPH <-> 9-methyl-3-hydroxy-decanoyl-ACP + NADP+  (cytoplasm)
   Genes: Proteus_vulgaris_KCTC_2579__.RAST.CDS.1162 or Proteus_vulgaris_KCTC_2579__.RAST.CDS.3109

45. 9-methyl-3-hydroxy-decanoyl-ACP hydro-lyase (3HAD9M10), EC 4.2.1.59
   9-methyl-3-hydroxy-decanoyl-ACP -> 9-methyl-trans-dec-2-enoyl-ACP + H2O  (cytoplasm)

46. 9-methyl-trans-dec-2-enoyl-ACPNAD+ oxidoreductase (A-specific) (EAR9M10x), EC 1.3.1.9
   9-methyl-trans-dec-2-enoyl-ACP + H+ + NADH -> 9-methyl-decanoyl-ACP + NAD+  (cytoplasm)
   Genes: Proteus_vulgaris_KCTC_2579__.RAST.CDS.922

47. 9-methyl-decanoyl-ACPmalonyl-[acyl-carrier-protein] C-acyltransferase (decarboxylating) (3OAS9M10), EC 2.3.1.41
   9-methyl-decanoyl-ACP + H+ + Malonyl-[acyl-carrier protein] -> 11-methyl-3-oxo-dodecanoyl-ACP + acyl carrier protein + CO2  (cytoplasm)
   Genes: Proteus_vulgaris_KCTC_2579__.RAST.CDS.1160 and Proteus_vulgaris_KCTC_2579__.RAST.CDS.1164

48. 11-methyl-3-oxo-dodecanoyl-ACPNADP+ oxidoreductase (3OAR11M12), EC 1.1.1.100
   11-methyl-3-oxo-dodecanoyl-ACP + H+ + NADPH <-> 11-methyl-3-hydroxy-dodecanoyl-ACP + NADP+  (cytoplasm)
   Genes: Proteus_vulgaris_KCTC_2579__.RAST.CDS.3109 or Proteus_vulgaris_KCTC_2579__.RAST.CDS.1162

49. 11-methyl-3-hydroxy-dodecanoyl-ACP hydro-lyase (3HAD11M12), EC 4.2.1.59
   11-methyl-3-hydroxy-dodecanoyl-ACP -> 11-methyl-trans-dodec-2-enoyl-ACP + H2O  (cytoplasm)

50. 11-methyl-trans-dodec-2-enoyl-ACPNAD+ oxidoreductase (A-specific) (EAR11M12x), EC 1.3.1.9
   11-methyl-trans-dodec-2-enoyl-ACP + H+ + NADH -> 11-methyl-dodecanoyl-ACP + NAD+  (cytoplasm)
   Genes: Proteus_vulgaris_KCTC_2579__.RAST.CDS.922

51. 4-methyl-3-oxo-hexanoyl-ACPmalonyl-[acyl-carrier-protein] C-acyltransferase (decarboxylating) (3OAS4M3O6), EC 2.3.1.41
   2-methylbutanoyl-ACP,2-methylbutyryl-ACP + H+ + Malonyl-[acyl-carrier protein] -> 4-methyl-3-oxo-hexanoyl-ACP + acyl carrier protein + CO2  (cytoplasm)
   Genes: Proteus_vulgaris_KCTC_2579__.RAST.CDS.1160 and Proteus_vulgaris_KCTC_2579__.RAST.CDS.1164

52. 4-methyl-3-oxo-hexanoyl-ACPNADP+ oxidoreductase (3OAR4M6), EC 1.1.1.100
   4-methyl-3-oxo-hexanoyl-ACP + H+ + NADPH <-> 4-methyl-3-hydroxy-hexanoyl-ACP + NADP+  (cytoplasm)
   Genes: Proteus_vulgaris_KCTC_2579__.RAST.CDS.1162 or Proteus_vulgaris_KCTC_2579__.RAST.CDS.3109

53. 4-methyl-3-hydroxy-hexanoyl-ACP hydro-lyase (3HAD4M6), EC 4.2.1.59
   4-methyl-3-hydroxy-hexanoyl-ACP -> 4-methyl-trans-hex-2-enoyl-ACP + H2O  (cytoplasm)

54. 4-methyl-trans-hex-2-enoyl-ACPNAD+ oxidoreductase (A-specific) (EAR4M6x), EC 1.3.1.9
   4-methyl-trans-hex-2-enoyl-ACP + H+ + NADH -> 4-methyl-hexanoyl-ACP + NAD+  (cytoplasm)
   Genes: Proteus_vulgaris_KCTC_2579__.RAST.CDS.922

55. 4-methyl-hexanoyl-ACPmalonyl-[acyl-carrier-protein] C-acyltransferase (decarboxylating) (3OAS4M6), EC 2.3.1.41
   4-methyl-hexanoyl-ACP + H+ + Malonyl-[acyl-carrier protein] -> 6-methyl-3-oxo-octanoyl-ACP + acyl carrier protein + CO2  (cytoplasm)
   Genes: Proteus_vulgaris_KCTC_2579__.RAST.CDS.1164 and Proteus_vulgaris_KCTC_2579__.RAST.CDS.1160

56. 6-methyl-3-oxo-octanoyl-ACPNADP+ oxidoreductase (3OAR6M8), EC 1.1.1.100
   6-methyl-3-oxo-octanoyl-ACP + H+ + NADPH <-> 6-methyl-3-hydroxy-octanoyl-ACP + NADP+  (cytoplasm)
   Genes: Proteus_vulgaris_KCTC_2579__.RAST.CDS.1162 or Proteus_vulgaris_KCTC_2579__.RAST.CDS.3109

57. 6-methyl-3-hydroxy-octanoyl-ACP hydro-lyase (3HAD6M8), EC 4.2.1.59
   6-methyl-3-hydroxy-octanoyl-ACP -> 6-methyl-trans-oct-2-enoyl-ACP + H2O  (cytoplasm)

58. 6-methyl-trans-oct-2-enoyl-ACPNAD+ oxidoreductase (A-specific) (EAR6M8x), EC 1.3.1.9
   6-methyl-trans-oct-2-enoyl-ACP + H+ + NADH -> 6-methyl-octanoyl-ACP + NAD+  (cytoplasm)
   Genes: Proteus_vulgaris_KCTC_2579__.RAST.CDS.922

59. 6-methyl-octanoyl-ACPmalonyl-[acyl-carrier-protein] C-acyltransferase (decarboxylating) (3OAS6M8), EC 2.3.1.41
   6-methyl-octanoyl-ACP + H+ + Malonyl-[acyl-carrier protein] -> 8-methyl-3-oxo-decanoyl-ACP + acyl carrier protein + CO2  (cytoplasm)
   Genes: Proteus_vulgaris_KCTC_2579__.RAST.CDS.1160 and Proteus_vulgaris_KCTC_2579__.RAST.CDS.1164

60. 8-methyl-3-oxo-decanoyl-ACPNADP+ oxidoreductase (3OAR8M10), EC 1.1.1.100
   8-methyl-3-oxo-decanoyl-ACP + H+ + NADPH <-> 8-methyl-3-hydroxy-decanoyl-ACP + NADP+  (cytoplasm)
   Genes: Proteus_vulgaris_KCTC_2579__.RAST.CDS.1162 or Proteus_vulgaris_KCTC_2579__.RAST.CDS.3109

61. 8-methyl-3-hydroxy-decanoyl-ACP hydro-lyase (3HAD8M10), EC 4.2.1.59
   8-methyl-3-hydroxy-decanoyl-ACP -> 8-methyl-trans-dec-2-enoyl-ACP + H2O  (cytoplasm)

62. 8-methyl-trans-dec-2-enoyl-ACPNAD+ oxidoreductase (A-specific) (EAR8M10x), EC 1.3.1.9
   8-methyl-trans-dec-2-enoyl-ACP + H+ + NADH -> 8-methyl-decanoyl-ACP + NAD+  (cytoplasm)
   Genes: Proteus_vulgaris_KCTC_2579__.RAST.CDS.922

63. 8-methyl-decanoyl-ACPmalonyl-[acyl-carrier-protein] C-acyltransferase (decarboxylating) (3OAS8M10), EC 2.3.1.41
   8-methyl-decanoyl-ACP + H+ + Malonyl-[acyl-carrier protein] -> 10-methyl-3-oxo-dodecanoyl-ACP + acyl carrier protein + CO2  (cytoplasm)
   Genes: Proteus_vulgaris_KCTC_2579__.RAST.CDS.1164 and Proteus_vulgaris_KCTC_2579__.RAST.CDS.1160

64. 10-methyl-3-oxo-dodecanoyl-ACPNADP+ oxidoreductase (3OAR10M12), EC 1.1.1.100
   10-methyl-3-oxo-dodecanoyl-ACP + H+ + NADPH <-> 10-methyl-3-hydroxy-dodecanoyl-ACP + NADP+  (cytoplasm)
   Genes: Proteus_vulgaris_KCTC_2579__.RAST.CDS.3109 or Proteus_vulgaris_KCTC_2579__.RAST.CDS.1162

65. 10-methyl-3-hydroxy-dodecanoyl-ACP hydro-lyase (3HAD10M12), EC 4.2.1.59
   10-methyl-3-hydroxy-dodecanoyl-ACP -> 10-methyl-trans-dodec-2-enoyl-ACP + H2O  (cytoplasm)

66. 10-methyl-trans-dodec-2-enoyl-ACPNAD+ oxidoreductase (A-specific) (EAR10M12x), EC 1.3.1.9
   10-methyl-trans-dodec-2-enoyl-ACP + H+ + NADH -> 10-methyl-dodecanoyl-ACP + NAD+  (cytoplasm)
   Genes: Proteus_vulgaris_KCTC_2579__.RAST.CDS.922

67. 4-methyl-pentanoyl-ACPmalonyl-[acyl-carrier-protein] C-acyltransferase (decarboxylating) (3OAS4M5), EC 2.3.1.41
   4-methyl-pentanoyl-ACP + H+ + Malonyl-[acyl-carrier protein] -> 6-methyl-3-oxo-heptanoyl-ACP + acyl carrier protein + CO2  (cytoplasm)
   Genes: Proteus_vulgaris_KCTC_2579__.RAST.CDS.1160 and Proteus_vulgaris_KCTC_2579__.RAST.CDS.1164

68. 6-methyl-3-oxo-heptanoyl-ACPNADP+ oxidoreductase (3OAR6M7), EC 1.1.1.100
   6-methyl-3-oxo-heptanoyl-ACP + H+ + NADPH <-> 6-methyl-3-hydroxy-heptanoyl-ACP + NADP+  (cytoplasm)
   Genes: Proteus_vulgaris_KCTC_2579__.RAST.CDS.1162 or Proteus_vulgaris_KCTC_2579__.RAST.CDS.3109

69. 3-oxoacyl-[acyl-carrier-protein] synthase (n-C6:0) (3OAS60), EC 2.3.1.41
   Butyryl-ACP (n-C4:0ACP) + H+ + Malonyl-[acyl-carrier protein] -> 3-Oxohexanoyl-[acyl-carrier protein] + acyl carrier protein + CO2  (cytoplasm)
   Genes: (Proteus_vulgaris_KCTC_2579__.RAST.CDS.1164 and Proteus_vulgaris_KCTC_2579__.RAST.CDS.1160) or Proteus_vulgaris_KCTC_2579__.RAST.CDS.126

70. 3-oxoacyl-[acyl-carrier-protein] reductase (n-C6:0) (3OAR60), EC 1.1.1.100
   3-Oxohexanoyl-[acyl-carrier protein] + H+ + NADPH <-> (R)-3-Hydroxyhexanoyl-[acyl-carrier protein] + NADP+  (cytoplasm)
   Genes: Proteus_vulgaris_KCTC_2579__.RAST.CDS.1162 or Proteus_vulgaris_KCTC_2579__.RAST.CDS.3109

71. 6-methyl-heptanoyl-ACPmalonyl-[acyl-carrier-protein] C-acyltransferase (decarboxylating) (3OAS6M7), EC 2.3.1.41
   6-methyl-heptanoyl-ACP + H+ + Malonyl-[acyl-carrier protein] -> 8-methyl-3-oxo-nonanoyl-ACP + acyl carrier protein + CO2  (cytoplasm)
   Genes: Proteus_vulgaris_KCTC_2579__.RAST.CDS.1160 and Proteus_vulgaris_KCTC_2579__.RAST.CDS.1164

72. 8-methyl-3-oxo-nonanoyl-ACPNADP+ oxidoreductase (3OAR8M9), EC 1.1.1.100
   8-methyl-3-oxo-nonanoyl-ACP + H+ + NADPH <-> 8-methyl-3-hydroxy-nonanoyl-ACP + NADP+  (cytoplasm)
   Genes: Proteus_vulgaris_KCTC_2579__.RAST.CDS.1162 or Proteus_vulgaris_KCTC_2579__.RAST.CDS.3109

73. 3-oxoacyl-[acyl-carrier-protein] synthase (n-C8:0) (3OAS80), EC 2.3.1.41
   H+ + Hexanoyl-ACP (n-C6:0ACP) + Malonyl-[acyl-carrier protein] -> 3-Oxooctanoyl-[acyl-carrier protein] + acyl carrier protein + CO2  (cytoplasm)
   Genes: (Proteus_vulgaris_KCTC_2579__.RAST.CDS.1164 and Proteus_vulgaris_KCTC_2579__.RAST.CDS.1160) or Proteus_vulgaris_KCTC_2579__.RAST.CDS.126

74. 3-oxoacyl-[acyl-carrier-protein] reductase (n-C8:0) (3OAR80), EC 1.1.1.100
   3-Oxooctanoyl-[acyl-carrier protein] + H+ + NADPH <-> (R)-3-Hydroxyoctanoyl-[acyl-carrier protein] + NADP+  (cytoplasm)
   Genes: Proteus_vulgaris_KCTC_2579__.RAST.CDS.3109 or Proteus_vulgaris_KCTC_2579__.RAST.CDS.1162

75. 8-methyl-nonanoyl-ACPmalonyl-[acyl-carrier-protein] C-acyltransferase (decarboxylating) (3OAS8M9), EC 2.3.1.41
   8-methyl-nonanoyl-ACP + H+ + Malonyl-[acyl-carrier protein] -> 10-methyl-3-oxo-undecanoyl-ACP + acyl carrier protein + CO2  (cytoplasm)
   Genes: Proteus_vulgaris_KCTC_2579__.RAST.CDS.1164 and Proteus_vulgaris_KCTC_2579__.RAST.CDS.1160

76. 10-methyl-3-oxo-undecanoyl-ACPNADP+ oxidoreductase (3OAR10M11), EC 1.1.1.100
   10-methyl-3-oxo-undecanoyl-ACP + H+ + NADPH <-> 10-methyl-3-hydroxy-undecanoyl-ACP + NADP+  (cytoplasm)
   Genes: Proteus_vulgaris_KCTC_2579__.RAST.CDS.3109 or Proteus_vulgaris_KCTC_2579__.RAST.CDS.1162

77. beta-ketoacyl-ACP synthase (KAS14), EC 2.3.1.41
   Acetyl-ACP + H+ + Malonyl-[acyl-carrier protein] -> acyl carrier protein + Acetoacetyl-ACP + CO2  (cytoplasm)
   Genes: (Proteus_vulgaris_KCTC_2579__.RAST.CDS.1160 and Proteus_vulgaris_KCTC_2579__.RAST.CDS.1164) or Proteus_vulgaris_KCTC_2579__.RAST.CDS.126

78. 3-oxoacyl-[acyl-carrier-protein] reductase (n-C4:0) (3OAR40), EC 1.1.1.100
   Acetoacetyl-ACP + H+ + NADPH <-> (3R)-3-Hydroxyacyl-[acyl-carrier protein] + NADP+  (cytoplasm)
   Genes: Proteus_vulgaris_KCTC_2579__.RAST.CDS.3109 or Proteus_vulgaris_KCTC_2579__.RAST.CDS.1162

79. 10-methyl-trans-undec-2-enoyl-ACPNAD+ oxidoreductase (A-specific) (EAR10M11x), EC 1.3.1.9
   10-methyl-trans-undec-2-enoyl-ACP + H+ + NADH -> 10-methyl-undecanoyl-ACP + NAD+  (cytoplasm)
   Genes: Proteus_vulgaris_KCTC_2579__.RAST.CDS.922

80. enoyl-[acyl-carrier-protein] reductase (NADH) (n-C12:0) (EAR120x), EC 1.3.1.9
   H+ + NADH + trans-Dodec-2-enoyl-[acyl-carrier protein] -> Dodecanoyl-ACP (n-C12:0ACP) + NAD+  (cytoplasm)
   Genes: Proteus_vulgaris_KCTC_2579__.RAST.CDS.922

81. 12-methyl-trans-tridec-2-enoyl-ACPNAD+ oxidoreductase (A-specific) (EAR12M13x), EC 1.3.1.9
   12-methyl-trans-tridec-2-enoyl-ACP + H+ + NADH -> 12-methyl-tridecanoyl-ACP + NAD+  (cytoplasm)
   Genes: Proteus_vulgaris_KCTC_2579__.RAST.CDS.922

82. enoyl-[acyl-carrier-protein] reductase (NADH) (n-C14:0) (EAR140x), EC 1.3.1.9
   H+ + NADH + trans-Tetradec-2-enoyl-[acyl-carrier protein] -> Myristoyl-ACP (n-C14:0ACP) + NAD+  (cytoplasm)
   Genes: Proteus_vulgaris_KCTC_2579__.RAST.CDS.922

83. 14-methyl-trans-pentadec-2-enoyl-ACPNAD+ oxidoreductase (A-specific) (EAR14M15x), EC 1.3.1.9
   14-methyl-trans-pentadec-2-enoyl-ACP + H+ + NADH -> 14-methyl-pentadecanoyl-ACP + NAD+  (cytoplasm)
   Genes: Proteus_vulgaris_KCTC_2579__.RAST.CDS.922

84. enoyl-[acyl-carrier-protein] reductase (NADH) (n-C16:0) (EAR160x), EC 1.3.1.9
   H+ + NADH + trans-Hexadec-2-enoyl-[acyl-carrier protein] -> NAD+ + Palmitoyl-ACP (n-C16:0ACP)  (cytoplasm)
   Genes: Proteus_vulgaris_KCTC_2579__.RAST.CDS.922

85. enoyl-[acyl-carrier-protein] reductase (NADH) (n-C18:0) (EAR180x), EC 1.3.1.9
   H+ + NADH + trans-octadec-2-enoyl-[acyl-carrier protein] -> NAD+ + Octadecanoyl-ACP (n-C18:0ACP)  (cytoplasm)
   Genes: Proteus_vulgaris_KCTC_2579__.RAST.CDS.922

86. enoyl-[acyl-carrier-protein] reductase (NADH) (n-C4:0) (EAR40x), EC 1.3.1.9
   But-2-enoyl-[acyl-carrier protein] + H+ + NADH -> Butyryl-ACP (n-C4:0ACP) + NAD+  (cytoplasm)
   Genes: Proteus_vulgaris_KCTC_2579__.RAST.CDS.922

87. 4-methyl-trans-pent-2-enoyl-ACPNAD+ oxidoreductase (A-specific) (EAR4M5x), EC 1.3.1.9
   4-methyl-trans-pent-2-enoyl-ACP + H+ + NADH -> 4-methyl-pentanoyl-ACP + NAD+  (cytoplasm)
   Genes: Proteus_vulgaris_KCTC_2579__.RAST.CDS.922

88. enoyl-[acyl-carrier-protein] reductase (NADH) (n-C6:0) (EAR60x), EC 1.3.1.9
   H+ + NADH + trans-Hex-2-enoyl-[acyl-carrier protein] -> Hexanoyl-ACP (n-C6:0ACP) + NAD+  (cytoplasm)
   Genes: Proteus_vulgaris_KCTC_2579__.RAST.CDS.922

89. 6-methyl-trans-hept-2-enoyl-ACPNAD+ oxidoreductase (A-specific) (EAR6M7x), EC 1.3.1.9
   6-methyl-trans-hept-2-enoyl-ACP + H+ + NADH -> 6-methyl-heptanoyl-ACP + NAD+  (cytoplasm)
   Genes: Proteus_vulgaris_KCTC_2579__.RAST.CDS.922

90. enoyl-[acyl-carrier-protein] reductase (NADH) (n-C8:0) (EAR80x), EC 1.3.1.9
   H+ + NADH + trans-Oct-2-enoyl-[acyl-carrier protein] -> NAD+ + Octanoyl-ACP (n-C8:0ACP)  (cytoplasm)
   Genes: Proteus_vulgaris_KCTC_2579__.RAST.CDS.922

91. 8-methyl-trans-non-2-enoyl-ACPNAD+ oxidoreductase (A-specific) (EAR8M9x), EC 1.3.1.9
   8-methyl-trans-non-2-enoyl-ACP + H+ + NADH -> 8-methyl-nonanoyl-ACP + NAD+  (cytoplasm)
   Genes: Proteus_vulgaris_KCTC_2579__.RAST.CDS.922

92. 3-hydroxyacyl-CoA dehydratase (3-hydroxyisobutyryl-CoA) (ECOAH12), EC 4.2.1.17
   2-Methylprop-2-enoyl-CoA + H2O -> (S)-3-Hydroxyisobutyryl-CoA  (cytoplasm)
   Genes: Proteus_vulgaris_KCTC_2579__.RAST.CDS.115

93. 2-Methylprop-2-enoyl-CoA (2-Methylbut-2-enoyl-CoA) (ECOAH9), EC 4.2.1.17
   2-methylcrotonoyl-CoA(4-) + H2O <-> (2S,3S)-3-hydroxy-2-methylbutanoyl-CoA(4-)  (cytoplasm)
   Genes: Proteus_vulgaris_KCTC_2579__.RAST.CDS.115

94. 3-hydroxyacyl-CoA dehydrogenase (2-Methylacetoacetyl-CoA) (HACD9), EC 1.1.1.35
   (2S,3S)-3-hydroxy-2-methylbutanoyl-CoA(4-) + NAD+ <-> 2-methylacetoacetyl-CoA(4-) + H+ + NADH  (cytoplasm)
   Genes: unknown gene and Proteus_vulgaris_KCTC_2579__.RAST.CDS.115

95. Fatty-Acid- Coenzyme A Ligase (Tetradecanoate) (FACOAL140i), EC 6.2.1.3
   ATP + CoA + tetradecanoate (n-C14:0) -> AMP + Diphosphate + Tetradecanoyl-CoA (n-C14:0CoA)  (cytoplasm)
   Genes: Proteus_vulgaris_KCTC_2579__.RAST.CDS.1688 or Proteus_vulgaris_KCTC_2579__.RAST.CDS.665 or Proteus_vulgaris_KCTC_2579__.RAST.CDS.2575

96. C160 Fatty Acid Activation (FACOAL160i), EC 6.2.1.3
   ATP + CoA + Hexadecanoate (n-C16:0) -> AMP + Palmitoyl-CoA (n-C16:0CoA) + Diphosphate  (cytoplasm)
   Genes: Proteus_vulgaris_KCTC_2579__.RAST.CDS.2575 or Proteus_vulgaris_KCTC_2579__.RAST.CDS.665 or Proteus_vulgaris_KCTC_2579__.RAST.CDS.1688

97. Fatty-Acid- Coenzyme A Ligase (Hexadecenoate) (FACOAL161)
   ATP + CoA + Hexadecenoate (n-C16:1) <-> AMP + Hexadecenoyl-CoA (n-C16:1CoA) + Diphosphate  (cytoplasm)
   Genes: Proteus_vulgaris_KCTC_2579__.RAST.CDS.665 or Proteus_vulgaris_KCTC_2579__.RAST.CDS.1688 or Proteus_vulgaris_KCTC_2579__.RAST.CDS.2575

98. C180 Fatty Acid Activation (FACOAL180i), EC 6.2.1.3
   ATP + CoA + octadecanoate (n-C18:0) -> AMP + Diphosphate + Stearoyl-CoA (n-C18:0CoA)  (cytoplasm)
   Genes: Proteus_vulgaris_KCTC_2579__.RAST.CDS.2575 or Proteus_vulgaris_KCTC_2579__.RAST.CDS.665 or Proteus_vulgaris_KCTC_2579__.RAST.CDS.1688

99. C181 Fatty Acid Activation (FACOAL181i), EC 6.2.1.3
   ATP + CoA + octadecenoate (n-C18:1) -> AMP + Octadecenoyl-CoA (n-C18:1CoA) + Diphosphate  (cytoplasm)
   Genes: Proteus_vulgaris_KCTC_2579__.RAST.CDS.2575 or Proteus_vulgaris_KCTC_2579__.RAST.CDS.665 or Proteus_vulgaris_KCTC_2579__.RAST.CDS.1688

100. fatty-acid--CoA ligase (ANTEISO15) (FACOALAI15), EC 6.2.1.3
   ATP + CoA + Fatty acid (Anteiso-C15:0) <-> fa4coa,Anteiso-C15:0 CoA Anteisopentadecanoyl-CoA + AMP + Diphosphate  (cytoplasm)
   Genes: Proteus_vulgaris_KCTC_2579__.RAST.CDS.665 or Proteus_vulgaris_KCTC_2579__.RAST.CDS.1688 or Proteus_vulgaris_KCTC_2579__.RAST.CDS.2575

101. fatty-acid--CoA ligase (ANTEISO17) (FACOALAI17), EC 6.2.1.3
   ATP + CoA + Fatty acid (Anteiso-C17:0) <-> fa12coa,Anteiso-C17:0 CoA Anteisoheptadecanoyl-CoA + AMP + Diphosphate  (cytoplasm)
   Genes: Proteus_vulgaris_KCTC_2579__.RAST.CDS.665 or Proteus_vulgaris_KCTC_2579__.RAST.CDS.1688 or Proteus_vulgaris_KCTC_2579__.RAST.CDS.2575

102. fatty-acid--CoA ligase (ISO14) (FACOALI14), EC 6.2.1.3
   ATP + CoA + Fatty acid (Iso-C14:0) <-> AMP + fa1coa,Iso-C14:0 CoA Isotetradecanoyl-CoA + Diphosphate  (cytoplasm)
   Genes: Proteus_vulgaris_KCTC_2579__.RAST.CDS.665 or Proteus_vulgaris_KCTC_2579__.RAST.CDS.1688 or Proteus_vulgaris_KCTC_2579__.RAST.CDS.2575

103. fatty-acid--CoA ligase (ISO15) (FACOALI15), EC 6.2.1.3
   ATP + CoA + Fatty acid (Iso-C15:0) <-> AMP + fa3coa,Iso-C15:0 CoA Isopentadecanoyl-CoA + Diphosphate  (cytoplasm)
   Genes: Proteus_vulgaris_KCTC_2579__.RAST.CDS.1688 or Proteus_vulgaris_KCTC_2579__.RAST.CDS.665 or Proteus_vulgaris_KCTC_2579__.RAST.CDS.2575

104. fatty-acid--CoA ligase (ISO16) (FACOALI16), EC 6.2.1.3
   ATP + CoA + Fatty acid (iso-C16:0) <-> AMP + fa6coa,Iso-C16:0 CoA Isohexadecanoyl-CoA + Diphosphate  (cytoplasm)
   Genes: Proteus_vulgaris_KCTC_2579__.RAST.CDS.2575 or Proteus_vulgaris_KCTC_2579__.RAST.CDS.1688 or Proteus_vulgaris_KCTC_2579__.RAST.CDS.665

105. fatty-acid--CoA ligase (ISO17) (FACOALI17), EC 6.2.1.3
   ATP + CoA + Fatty acid (Iso-C17:0) <-> AMP + fa11coa, Iso-C17:0 CoA Isoheptadecanoyl-CoA + Diphosphate  (cytoplasm)
   Genes: Proteus_vulgaris_KCTC_2579__.RAST.CDS.1688 or Proteus_vulgaris_KCTC_2579__.RAST.CDS.665 or Proteus_vulgaris_KCTC_2579__.RAST.CDS.2575

106. 3-hydroxyacyl-CoA dehydrogenase (acetoacetyl-CoA) (HACD1), EC 1.1.1.35
   Acetoacetyl-CoA + H+ + NADH <-> (S)-3-hydroxybutanoyl-CoA(4-) + NAD+  (cytoplasm)
   Genes: unknown gene and Proteus_vulgaris_KCTC_2579__.RAST.CDS.115

107. 3-hydroxyacyl-CoA dehydratase (3-hydroxybutanoyl-CoA) (ECOAH1), EC 4.2.1.17
   (S)-3-hydroxybutanoyl-CoA(4-) <-> crotonoyl-CoA(4-) + H2O  (cytoplasm)
   Genes: Proteus_vulgaris_KCTC_2579__.RAST.CDS.115

108. 3-hydroxyacyl-CoA dehydrogenase (3-oxohexanoyl-CoA) (HACD2), EC 1.1.1.35
   3-Oxohexanoyl-CoA + H+ + NADH <-> (S)-3-Hydroxyhexanoyl-CoA + NAD+  (cytoplasm)
   Genes: unknown gene and Proteus_vulgaris_KCTC_2579__.RAST.CDS.115

109. 3-hydroxyacyl-CoA dehydrogenase (3-oxooctanoyl-CoA) (HACD3), EC 1.1.1.35
   3-Oxooctanoyl-CoA + H+ + NADH <-> (S)-3-Hydroxyoctanoyl-CoA + NAD+  (cytoplasm)
   Genes: Proteus_vulgaris_KCTC_2579__.RAST.CDS.115 and unknown gene

110. 3-hydroxyacyl-CoA dehydratase (3-hydroxyoctanoyl-CoA) (ECOAH3), EC 4.2.1.17
   (S)-3-Hydroxyoctanoyl-CoA <-> H2O + trans-Oct-2-enoyl-CoA  (cytoplasm)
   Genes: Proteus_vulgaris_KCTC_2579__.RAST.CDS.115

111. 3-hydroxyacyl-CoA dehydrogenase (3-oxodecanoyl-CoA) (HACD4), EC 1.1.1.35
   3-Oxodecanoyl-CoA + H+ + NADH <-> (S)-3-Hydroxydecanoyl-CoA + NAD+  (cytoplasm)
   Genes: unknown gene and Proteus_vulgaris_KCTC_2579__.RAST.CDS.115

112. 3-hydroxyacyl-CoA dehydratase (3-hydroxydecanoyl-CoA) (ECOAH4), EC 4.2.1.17
   (S)-3-Hydroxydecanoyl-CoA <-> trans-Dec-2-enoyl-CoA + H2O  (cytoplasm)
   Genes: Proteus_vulgaris_KCTC_2579__.RAST.CDS.115

113. 3-hydroxyacyl-CoA dehydrogenase (3-oxododecanoyl-CoA) (HACD5), EC 1.1.1.35
   3-Oxododecanoyl-CoA + H+ + NADH <-> (S)-3-Hydroxydodecanoyl-CoA + NAD+  (cytoplasm)
   Genes: unknown gene and Proteus_vulgaris_KCTC_2579__.RAST.CDS.115

114. 3-hydroxyacyl-CoA dehydratase (3-hydroxydodecanoyl-CoA) (ECOAH5), EC 4.2.1.17
   (S)-3-Hydroxydodecanoyl-CoA <-> trans-Dodec-2-enoyl-CoA + H2O  (cytoplasm)
   Genes: Proteus_vulgaris_KCTC_2579__.RAST.CDS.115

115. 3-hydroxyacyl-CoA dehydrogenase (3-oxotetradecanoyl-CoA) (HACD6), EC 1.1.1.35
   3-Oxotetradecanoyl-CoA + H+ + NADH <-> (S)-3-Hydroxytetradecanoyl-CoA + NAD+  (cytoplasm)
   Genes: Proteus_vulgaris_KCTC_2579__.RAST.CDS.115 and unknown gene

116. 3-hydroxyacyl-CoA dehydratase (3-hydroxytetradecanoyl-CoA) (ECOAH6), EC 4.2.1.17
   (S)-3-Hydroxytetradecanoyl-CoA <-> H2O + trans-Tetradec-2-enoyl-CoA  (cytoplasm)
   Genes: Proteus_vulgaris_KCTC_2579__.RAST.CDS.115

117. 3-hydroxyacyl-CoA dehydrogenase (3-oxohexadecanoyl-CoA) (HACD7), EC 1.1.1.35
   3-oxopalmitoyl-CoA(4-) + H+ + NADH <-> (S)-3-Hydroxyhexadecanoyl-CoA + NAD+  (cytoplasm)
   Genes: unknown gene and Proteus_vulgaris_KCTC_2579__.RAST.CDS.115

118. 3-hydroxyacyl-CoA dehydratase (3-hydroxyhexadecanoyl-CoA) (ECOAH7), EC 4.2.1.17
   (S)-3-Hydroxyhexadecanoyl-CoA <-> H2O + trans-Hexadec-2-enoyl-CoA  (cytoplasm)
   Genes: Proteus_vulgaris_KCTC_2579__.RAST.CDS.115

119. 3-hydroxyadipyl-CoA dehydrogenase (NADH) (HADPCOADH3), EC 1.1.1.35
   (3S)-3-Hydroxyadipyl-CoA + NAD+ -> H+ + NADH + 3-Oxoadipyl-CoA  (cytoplasm)
   Genes: Proteus_vulgaris_KCTC_2579__.RAST.CDS.115 and unknown gene

Genes: Proteus_vulgaris_KCTC_2579__.RAST.CDS.1162, Proteus_vulgaris_KCTC_2579__.RAST.CDS.3109, Proteus_vulgaris_KCTC_2579__.RAST.CDS.1160, Proteus_vulgaris_KCTC_2579__.RAST.CDS.1164, Proteus_vulgaris_KCTC_2579__.RAST.CDS.126, Proteus_vulgaris_KCTC_2579__.RAST.CDS.922, Proteus_vulgaris_KCTC_2579__.RAST.CDS.115, Proteus_vulgaris_KCTC_2579__.RAST.CDS.1688, Proteus_vulgaris_KCTC_2579__.RAST.CDS.665, Proteus_vulgaris_KCTC_2579__.RAST.CDS.2575